Clusters of the STRING functional association network
Organism: Photobacterium damselae subsp. damselae

Large ribosomal subunit, and Ribosome: rpsU, rpsT, rpmF, rpmG, rpmB
Mixed, incl. Ketone catabolic process, and FAD binding domain: ARR49036.1, ARR49122.1, ARR49703.1, ARR49837.1, gloB, ARR51030.1, ARR51285.1
Queuosine metabolic process, and Divalent cation transporter: queG, uppP, ARR48464.1, queA, tgt, queC, ARR49054.1, CAY62_06540, ARR49264.1, queF, ARR50259.1, ARR50810.1, ARR51497.1, ARR51498.1
Queuosine metabolic process: queG, queA, tgt, queC, ARR49054.1, queF, ARR51497.1
Glycerophospholipid metabolism, and Menaquinone biosynthesis: pssA, psd, ARR48337.1, plsY, ARR48365.1, ARR48639.1, ARR48865.1, ARR48889.1, cls, ARR49069.1, ARR49090.1, ARR49097.1, ARR49196.1, menB, ARR49594.1, ARR49595.1, ARR49596.1, ARR50719.1, aqpZ, ARR49623.1, plsX, ARR49798.1, ARR49799.1, ARR49800.1, ARR49801.1, ARR49802.1, ARR50734.1, ARR49886.1, menA, ARR50395.1, glpK, gpsA, plsB, ARR50465.1, ARR50466.1, glpT, ARR50486.1, ARR51630.1, ARR51078.1, ARR51090.1, ARR51091.1, ARR51174.1, CAY62_17185, ARR51272.1, ARR51416.1, ARR51492.1, ARR51493.1
Glycerophospholipid metabolism, and Fluid transport: pssA, psd, plsY, ARR48365.1, ARR48639.1, ARR48889.1, cls, ARR49090.1, ARR49097.1, ARR49196.1, ARR49594.1, ARR49595.1, ARR49596.1, ARR50719.1, aqpZ, plsX, ARR49886.1, ARR50395.1, glpK, gpsA, plsB, ARR50465.1, ARR50466.1, glpT, ARR50486.1, ARR51078.1, ARR51174.1, CAY62_17185, ARR51272.1, ARR51416.1, ARR51492.1, ARR51493.1
Glycerolipid metabolism, and Alditol phosphate metabolic process: plsY, ARR48365.1, ARR49097.1, ARR49594.1, ARR49595.1, ARR49596.1, aqpZ, plsX, ARR50395.1, glpK, gpsA, plsB, ARR50465.1, ARR50466.1, glpT, CAY62_17185, ARR51416.1, ARR51492.1, ARR51493.1
Alditol phosphate metabolic process, and Phospholipid biosynthesis: plsY, ARR48365.1, ARR49594.1, ARR49595.1, ARR49596.1, aqpZ, plsX, ARR50395.1, glpK, gpsA, plsB, ARR50465.1, CAY62_17185
CDP-diacylglycerol metabolic process, and Alditol phosphate metabolic process: ARR48365.1, ARR49594.1, ARR49595.1, ARR49596.1, gpsA, plsB, CAY62_17185
Glycerophospholipid metabolism: pssA, psd, ARR48639.1, ARR48889.1, cls, ARR49090.1, ARR49196.1, ARR50719.1, ARR49886.1, ARR50486.1, ARR51078.1, ARR51174.1, ARR51272.1
Phospholipase activity, and Glycerophosphoryl diester phosphodiesterase family: pssA, psd, ARR48889.1, ARR50719.1, ARR49886.1, ARR50486.1, ARR51078.1, ARR51272.1
Phosphatidylglycerol metabolic process: ARR48639.1, cls, ARR49090.1, ARR49196.1, ARR51174.1
Menaquinone biosynthesis, and AMP-binding enzyme: ARR48337.1, ARR48865.1, ARR49069.1, menB, ARR49623.1, ARR49798.1, ARR49799.1, ARR49800.1, ARR49801.1, ARR49802.1, ARR50734.1, menA, ARR51630.1, ARR51091.1
Menaquinone biosynthesis: ARR49799.1, ARR49800.1, ARR49801.1, ARR49802.1, ARR50734.1
Long-chain fatty acid metabolic process: ARR48337.1, ARR48865.1, ARR49623.1, ARR49798.1, ARR51630.1
Mixed, incl. Arginine and proline metabolism, and Lysozyme inhibitor LprI: ARR48384.1, cadB-2, ARR48585.1, ARR48813.1, ARR48814.1, potE, ARR48974.1, ARR49098.1, ARR49099.1, ARR49100.1, ARR49109.1, ARR49223.1, ARR49224.1, ARR49235.1, ARR49236.1, ARR49237.1, ARR49383.1, ARR49384.1, ARR49385.1, ARR49477.1, ARR50293.1, ARR50359.1, ARR50360.1, ARR50361.1, ARR50411.1, ARR50491.1, potE-2, ARR50493.1, ARR50823.1, ARR50875.1, ARR51080.1, ARR51081.1, CAY62_17325, ARR51299.1, CAY62_18030, ARR51619.1
Mixed, incl. Lysozyme inhibitor LprI, and Sister chromatid cohesion: cadB-2, ARR48813.1, ARR48814.1, ARR49098.1, ARR49099.1, ARR49100.1, ARR49109.1, ARR49223.1, ARR49224.1, ARR49235.1, ARR49236.1, ARR49237.1, ARR49384.1, ARR49385.1, ARR50293.1, ARR50411.1, ARR50491.1, ARR51080.1, ARR51081.1, ARR51619.1
Mixed, incl. Sister chromatid cohesion, and Bacterial transcriptional repressor: ARR49098.1, ARR49099.1, ARR49100.1, ARR49109.1, ARR49223.1, ARR49224.1, ARR49235.1, ARR49236.1, ARR49237.1, ARR49384.1, ARR49385.1, ARR50293.1, ARR50411.1, ARR50491.1
Mixed, incl. Bacterial transcriptional repressor, and Amino-acid betaine metabolic process: ARR49098.1, ARR49099.1, ARR49100.1, ARR49235.1, ARR49236.1, ARR49237.1
Mixed, incl. Sister chromatid cohesion, and Glyco_18: ARR49109.1, ARR49223.1, ARR49224.1, ARR49384.1, ARR49385.1, ARR50293.1
Mixed, incl. Response to hypoxia, and Lysozyme inhibitor LprI: cadB-2, ARR48813.1, ARR48814.1, ARR51080.1, ARR51081.1, ARR51619.1
Arginine and proline metabolism, and Trypsin-like serine protease: ARR48384.1, ARR48585.1, potE, ARR48974.1, ARR49383.1, ARR49477.1, ARR50359.1, ARR50360.1, ARR50361.1, potE-2, ARR50493.1, ARR50823.1, ARR50875.1, CAY62_17325, ARR51299.1, CAY62_18030
Orn/Lys/Arg decarboxylase, N-terminal domain, and Arginase family: ARR48974.1, ARR49383.1, ARR50493.1, ARR51299.1, CAY62_18030
Arginine metabolism, and Trypsin-like serine protease: ARR48585.1, ARR49477.1, ARR50359.1, ARR50360.1, ARR50361.1, ARR50823.1, ARR50875.1, CAY62_17325
Mixed, incl. Type II protein secretion system complex, and Single-stranded RNA binding: ARR48147.1, ARR48148.1, ARR48149.1, ARR48156.1, hslO, ARR48167.1, ARR50644.1, ARR48168.1, ARR48169.1, ARR48170.1, ARR48171.1, ARR48172.1, ARR48173.1, ARR48174.1, ARR48175.1, ARR48176.1, ARR48177.1, ARR48178.1, ARR48263.1, ARR48282.1, ARR48298.1, ARR48352.1, ARR48353.1, rraB, mutH, ARR48481.1, ARR48702.1, ARR48703.1, ARR50669.1, ARR48704.1, ARR48754.1, ARR48833.1, ARR48965.1, ARR49021.1, ARR49041.1, ARR49061.1, ARR49300.1, proQ, ARR49341.1, ARR49503.1, ARR50729.1, ARR49753.1, ARR49768.1, ARR49769.1, ARR49770.1, ARR49781.1, fadR, ARR49807.1, ARR49825.1, ARR49826.1, ARR49911.1, ARR49987.1, ARR50044.1, ARR50045.1, ARR50367.1, ARR50385.1, CAY62_17200, ARR51192.1, CAY62_18445
Mixed, incl. Type II protein secretion system complex, and Bacterial secretion system: ARR48147.1, ARR48148.1, ARR48149.1, ARR48156.1, hslO, ARR48167.1, ARR50644.1, ARR48168.1, ARR48169.1, ARR48170.1, ARR48171.1, ARR48172.1, ARR48173.1, ARR48174.1, ARR48175.1, ARR48176.1, ARR48177.1, ARR48178.1, ARR48263.1, ARR48282.1, ARR48298.1, ARR48352.1, ARR48353.1, ARR48702.1, ARR48703.1, ARR50669.1, ARR48704.1, ARR48754.1, ARR48833.1, ARR48965.1, ARR49021.1, ARR49041.1, ARR49341.1, ARR49503.1, ARR50729.1, ARR49753.1, ARR49781.1, ARR49807.1, ARR49987.1, CAY62_17200, ARR51192.1
Mostly uncharacterized, incl. Protein transporter activity, and Cilium: ARR48147.1, ARR48148.1, ARR48149.1, ARR48156.1, ARR48263.1, ARR48282.1, ARR48298.1, ARR48352.1, ARR48353.1, ARR48702.1, ARR48703.1, ARR50669.1, ARR48704.1, ARR48754.1, ARR48833.1, ARR48965.1, ARR49021.1, ARR49041.1, ARR49341.1, ARR49503.1, ARR50729.1, ARR49753.1, ARR49781.1, ARR49807.1, ARR49987.1, CAY62_17200, ARR51192.1
Mostly uncharacterized, incl. Cilium, and cyclic-di-GMP binding: ARR48156.1, ARR48263.1, ARR48282.1, ARR48298.1, ARR48702.1, ARR48703.1, ARR50669.1, ARR48704.1, ARR48754.1, ARR48833.1, ARR48965.1, ARR49021.1, ARR49041.1, ARR49341.1, ARR49503.1, ARR50729.1, ARR49753.1, ARR49781.1, ARR49807.1, ARR49987.1, CAY62_17200, ARR51192.1
Mostly uncharacterized, incl. Sel1-like repeats., and cyclic-di-GMP binding: ARR48263.1, ARR48298.1, ARR48702.1, ARR48703.1, ARR50669.1, ARR48704.1, ARR48754.1, ARR48833.1, ARR48965.1, ARR49021.1, ARR49041.1, ARR49503.1, ARR49781.1, ARR49987.1
Uncharacterized: ARR48298.1, ARR48833.1, ARR48965.1, ARR49041.1, ARR49781.1
Mixed, incl. Sel1-like repeats., and Extracellular polysaccharide metabolic process: ARR48263.1, ARR48702.1, ARR48703.1, ARR50669.1, ARR48754.1
RNA polymerase, and Transcription termination: nusG, rpoB, rpoC, nusA, rpoA, rpoZ
Type II protein secretion system complex: ARR50644.1, ARR48168.1, ARR48171.1, ARR48172.1, ARR48173.1, ARR48174.1, ARR48175.1, ARR48176.1, ARR48177.1, ARR48178.1
Prokaryotic N-terminal methylation motif: ARR48171.1, ARR48172.1, ARR48173.1, ARR48174.1, ARR48175.1
Mixed, incl. Single-stranded RNA binding, and Mismatch repair: rraB, mutH, ARR48481.1, ARR49300.1, proQ, ARR49768.1, ARR49769.1, ARR49770.1, fadR, ARR49911.1, ARR50367.1, ARR50385.1
Mixed, incl. Mismatch repair, and Regulation of nuclease activity: rraB, mutH, fadR, ARR49911.1, ARR50367.1, ARR50385.1
Mixed, incl. Outer membrane protein transport protein (OMPP1/FadL/TodX), and Sigma-70, region 4: ARR48765.1, ARR48766.1, ARR48767.1, ARR50672.1, ARR49829.1, ARR49830.1, ARR49831.1
Mixed, incl. Prokaryotic N-terminal methylation motif, and Pilus organization: ARR48544.1, ARR48545.1, ARR50662.1, ARR48546.1, ARR50663.1, CAY62_06625, ARR49279.1, ARR49494.1, ARR49687.1, ARR49823.1, ARR50157.1, ARR50158.1, ARR50202.1, ARR50203.1, ARR50204.1, ARR50205.1, tldD, ARR50264.1, ARR50265.1, ARR50266.1, ARR50267.1, ARR50268.1, ARR50269.1, ARR50270.1, ARR50271.1, ARR50272.1, ARR50273.1, ARR50274.1, ARR50275.1, ARR50276.1, ARR50277.1, ARR50278.1, ARR50279.1, ARR50280.1, ARR50281.1, ARR50282.1, ARR50283.1, ARR50760.1, ARR50284.1, ARR50285.1, CAY62_13165, ARR50373.1, ARR50374.1, ARR50375.1, ARR50431.1, ARR50449.1, ARR50579.1, ARR50592.1, ARR50593.1, ARR50627.1, ARR51653.1, ARR51288.1, ARR51306.1
Mixed, incl. Protein transport across the cell outer membrane, and Pilus assembly: CAY62_06625, ARR49279.1, ARR49823.1, tldD, ARR50264.1, ARR50265.1, ARR50266.1, ARR50267.1, ARR50268.1, ARR50269.1, ARR50270.1, ARR50271.1, ARR50272.1, ARR50273.1, ARR50274.1, ARR50275.1, ARR50276.1, ARR50277.1, ARR50278.1, ARR50279.1, ARR50280.1, ARR50281.1, ARR50282.1, ARR50283.1, ARR50760.1, ARR50284.1, ARR50285.1, ARR50627.1, ARR51653.1, ARR51288.1, ARR51306.1
Protein transport across the cell outer membrane, and Pilus assembly: ARR50271.1, ARR50272.1, ARR50273.1, ARR50274.1, ARR50275.1, ARR50276.1, ARR50277.1, ARR50278.1, ARR50279.1, ARR50280.1, ARR50281.1, ARR50282.1, ARR50283.1, ARR50760.1, ARR50284.1, ARR50285.1, ARR51653.1, ARR51288.1, ARR51306.1
